MapMan bin: Protein biosynthesis > ribosome biogenesis > small ribosomal subunit (SSU) > SSU processome > pre-40S ribosomal subunit nuclear assembly > UtpA module > assembly factor (UTP4/PCN)
Species: Cenchrus purpureus
Database: MapMan bin assignment (PLAZA 5.0)
Identifier: 17.1.3.2.1.2.1
Parent bin: Protein biosynthesis > ribosome biogenesis > small ribosomal subunit (SSU) > SSU processome > pre-40S ribosomal subunit nuclear assembly > UtpA module

Genes assigned to this bin (2):
- GWHGAORA051041
- GWHGAORA019538
